Organism: Chitinophaga ginsengisegetis. Proteins placed by automatic annotation (unreviewed entries).

Sub-pathway: D-xylulose 5-phosphate from L-arabinose (bacterial route)
Step 1 of 3: L-arabinose isomerase (EC 5.3.1.4). Genes: araA (SAMN05660461_0904, A0A1T5NB76)
  beta-L-arabinopyranose = L-ribulose [RHEA:14821]
Step 2 of 3: ribulokinase (EC 2.7.1.16). Genes: SAMN05660461_0906 (A0A1T5NAA2)
  L-ribulose + ATP = L-ribulose 5-phosphate + ADP + H(+) [RHEA:22072]

Pathway: L-arabinose degradation via L-ribulose (carbohydrate degradation) in Chitinophaga ginsengisegetis.
